Urea degradation in Palleronia pelagia

Class: Nitrogen metabolism. Proteins placed by automatic annotation (unreviewed entries).

Sub-pathway: CO(2) and NH(3) from urea (urease route)
Step 1 of 1: urease (EC 3.5.1.5). Genes: ureA (SAMN04488011_106281, A0A1H8JPB7), ureB (SAMN04488011_106282, A0A1H8JPB9), ureC (SAMN04488011_106285, A0A1H8JPN8)
  urea + 2 H2O + H(+) = hydrogencarbonate + 2 NH4(+) [RHEA:20557]
